A KEGG organism pathway
Organism: Paraburkholderia xenovorans LB400 (Prokaryotes > Bacteria > Betaproteobacteria > Paraburkholderia)
The steps and any description are KEGG's general ones. This genome's genes are matched to them by orthology.

Reactions
- 3-Oxo-OPC8-CoA => OPC6-CoA. OPC6-CoA + Acetyl-CoA <=> CoA + 3-Oxo-OPC8-CoA (R07891, EC 2.3.1.16). Catalysed by acetyl-CoA acyltransferase: Bxe_A2273, Bxe_A4036, Bxe_C0597.
- 3-Oxo-OPC6-CoA => OPC4-CoA. OPC4-CoA + Acetyl-CoA <=> CoA + 3-Oxo-OPC6-CoA (R07895, EC 2.3.1.16). Catalysed by acetyl-CoA acyltransferase: Bxe_A2273, Bxe_A4036, Bxe_C0597.
- 3-Oxo-OPC4-CoA => (+)-7-Isojasmonic acid CoA. (+)-7-Isojasmonic acid CoA + Acetyl-CoA <=> CoA + 3-Oxo-OPC4-CoA (R07899, EC 2.3.1.16). Catalysed by acetyl-CoA acyltransferase: Bxe_A2273, Bxe_A4036, Bxe_C0597.

Compounds on the reference map, across all species
Phosphatidylcholine; (9S,13S,15Z)-12-Oxophyto-10,15-dienoate; (9Z,15Z)-(13S)-12,13-Epoxyoctadeca-9,11,15-trienoic acid; (9S,13S,15Z)-12-Oxo-10,11-dihydrophyto-15-enoate; 13(S)-HPOT; (9Z,12Z,15Z)-Octadecatrienoic acid; (-)-Jasmonic acid; 3-Hexenol; Methyl jasmonate; Stearidonic acid; Traumatic acid; Traumatin; 3-Hexenal; 12-Oxo-9(Z)-dodecenoic acid; 13(S)-HOT; (+)-7-Isojasmonic acid; (+)-7-Isomethyljasmonate; Etherolenic acid; Colnelenic acid; 9(S)-HPOT; 9-Oxononanoic acid; 3,6-Nonadienal; 9,10-EOT; 10-OPDA; 9(S)-HOT; OPC8-CoA; trans-2-Enoyl-OPC8-CoA; 3-Oxo-OPC8-CoA; OPC6-CoA; trans-2-Enoyl-OPC6-CoA; 3-Oxo-OPC6-CoA; OPC4-CoA; trans-2-Enoyl-OPC4-CoA; 3-Oxo-OPC4-CoA; (+)-7-Isojasmonic acid CoA; 2(R)-HPOT; 2(R)-HOT; Heptadecatrienal; Norlinolenic acid; Volicitin; 17-Hydroxylinolenic acid; (3Z)-Hex-3-en-1-yl acetate; 9-Hydroxy-12-oxo-10(E),15(Z)-octadecadienoic acid; 9-Hydroxy-12-oxo-15(Z)-octadecenoic acid

Name of this pathway: alpha-Linolenic acid metabolism - Paraburkholderia xenovorans LB400
KEGG pathway bxe00592
Class: Metabolism > Lipid metabolism
